# External stimuli response > pathogen > defense mechanisms > systemic acquired resistance (SAR) > disease resistance mediator (MLO2/6/12)

Organism: Manihot esculenta
Source: MapMan bin assignment (MapMan store resource 540)

Genes assigned to this bin (4):
LOC110612724, LOC110619604, LOC110626247, LOC110624375

Identifier: 26.9.3.1.4
Parent bin: External stimuli response > pathogen > defense mechanisms > systemic acquired resistance (SAR)
